1816684.3 (emmamglass/ProbioticsAndWomensHealth): Purine metabolism
Organism: Corynebacterium pacaense
74 reactions and 98 genes.
The model file names no subsystems; reactions are grouped by the subsystem or pathway that their identifiers have in BiGG, VMH, KEGG or MetaCyc, so a group may be only a fragment of its pathway.
Gene identifiers with a prefix, such as arm:ART_2273, appear to be sequence matches in KEGG and can belong to other species.

- ATP + GTP ⇌ Guanosine 5'-triphosphate,3'-diphosphate + AMP + 2 H+ in the cytosol. Gtp Diphosphokinase (EC 2.7.6.5), encoded by arm:ART_2273 or cdx:CDES_08260 or csci:HDCHBGLK_00256.
- H2O + Guanosine 5'-triphosphate,3'-diphosphate → Guanosine 3',5'-bis(diphosphate) + Phosphate + H+ in the cytosol. Guanosine-5'-Triphosphate,3'-Diphosphate Pyrophosphatase (EC 3.6.1.11, 3.6.1.40), encoded by ccjz:ccrud_02145 or cef:CE0428 or kbs:EPA93_24185 or ckp:ckrop_0553 or cgl:NCgl0938.
- H2O + Guanosine 3',5'-bis(diphosphate) → PPi + GDP in the cytosol. Guanosine-3',5'-bis(diphosphate) 3'-pyrophosphohydrolase (EC 3.1.7.2), encoded by cdx:CDES_08260 or csci:HDCHBGLK_00256.
- ATP → cAMP + PPi + H+ in the cytosol. Adenylate Cyclase, Nucleus (EC 4.6.1.1), encoded by mmic:RN08_1798 or lfs:HFV01_24045 or ter:Tery_3412 or fre:Franean1_6440 or sat:SYN_01363 or samy:DB32_004509 or aba:Acid345_2395 or syl:AWQ21_09045 or cef:CE0310 or emx:FKV68_21460.
- GTP → cGMP + PPi + H+ in the cytosol. Guanylate Cyclase, Nucleus (EC 4.6.1.1, 4.6.1.2), encoded by mmic:RN08_1798 or lfs:HFV01_24045 or ter:Tery_3412 or fre:Franean1_6440 or sat:SYN_01363 or samy:DB32_004509 or aba:Acid345_2395 or syl:AWQ21_09045 or cef:CE0310 or emx:FKV68_21460.
- GDP + Phosphoenolpyruvate + H+ ⇌ Pyruvate + GTP in the cytosol. GTP:pyruvate 2-O-phosphotransferase (EC 2.7.1.40), encoded by cef:CE2752 or cef:CE1989.
- dGDP + Phosphoenolpyruvate + H+ ⇌ dGTP + Pyruvate in the cytosol. dATP:pyruvate O2-phosphotransferase (EC 2.7.1.40), encoded by cef:CE2752 or cef:CE1989.
- dADP + Phosphoenolpyruvate + H+ ⇌ dATP + Pyruvate in the cytosol. dATP:pyruvate 2-O-phosphotransferase (EC 2.7.1.40), encoded by cef:CE2752 or cef:CE1989.
- ATP + dADP ⇌ ADP + dATP in the cytosol. Dadp Phosphotransferase (EC 2.7.4.6), encoded by cef:CE2277.
- H2O + dGTP → PPi + 2 H+ + dGMP in the cytosol. 2'-Deoxyguanosine 5'-triphosphate diphosphohydrolase (EC 3.6.1.-, 3.6.1.19), encoded by cef:CE1037 or gct:GC56T3_0826 or cgt:cgR_2413.
- dGMP + ATP + H+ ⇌ ADP + dGDP in the cytosol. Dgmp Phosphotransferase (EC 2.7.4.12, 2.7.4.8), encoded by cef:CE1726 or pvn:A7sIIA15_03470.
- GDP + trdrd ⇌ H2O + dGDP + trdox in the cytosol. 2'-Deoxyguanosine 5'-diphosphate:oxidized-thioredoxin (EC 1.17.4.1), encoded by cdx:CDES_11425 or cef:CE2423 or jpo:G7058_09485.
- ATP + dGDP ⇌ ADP + dGTP in the cytosol. Dgdp Phosphotransferase (EC 2.7.4.6), encoded by cef:CE2277.
- H2O + dGTP ⇌ Deoxyguanosine + H+ + Triphosphate in the cytosol. dGTP triphosphohydrolase (EC 3.1.5.1), encoded by cef:CE2173.
- ADP + trdrd ⇌ H2O + dADP + trdox in the cytosol. 2'-Deoxyadenosine 5'-diphosphate:oxidized-thioredoxin (EC 1.17.4.1), encoded by cdx:CDES_11425 or cef:CE2423 or jpo:G7058_09485.
- ATP + H+ + dAMP ⇌ ADP + dADP in the cytosol. Atp:Damp Phosphotransferase (EC 2.7.4.11, 2.7.4.3), encoded by cef:CE0565.
- H2O + dGMP → Deoxyguanosine + Phosphate in the cytosol. 2'-Deoxyguanosine 5'-monophosphate phosphohydrolase (EC 3.1.3.5), encoded by cef:CE0337 or iva:Isova_0346 or bln:Blon_2163 or blj:BLD_0036 or bana:BARAN1_0251 or ibu:IB211_02953c.
- XppppX + H2O → XTP + H+ + XMP in the cytosol. P1,P4-Bis(5'-nucleosyl)-tetraphosphate nucleotidohydrolase (EC 3.6.1.17), encoded by tth:TT_C1859.
- XMP + ATP + NH3 → PPi + AMP + 3 H+ + GMP in the cytosol. Gmp Synthetase (EC 6.3.4.1, 6.3.5.2), encoded by ccn:H924_02905 or cef:CE1664.
- GMP + ATP + H+ ⇌ ADP + GDP in the cytosol. Guanylate Kinase (EC 2.7.4.8), encoded by cef:CE1726 or pvn:A7sIIA15_03470.
- H2O + GMP ⇌ Guanosine + Phosphate in the cytosol. 5'-AMP nucleotidase (EC 3.1.3.5), encoded by cef:CE0337 or iva:Isova_0346 or bln:Blon_2163 or blj:BLD_0036 or bana:BARAN1_0251 or ibu:IB211_02953c.
- H2O + Guanosine ⇌ Guanine + beta-D-Ribofuranose in the cytosol. Guanosine ribohydrolase (EC 3.2.2.1), encoded by cgs:C624_13875 or cdx:CDES_08855.
- Guanine + PRPP → PPi + H+ + GMP in the cytosol. Diphosphate 5-Phospho-Alpha-D-Ribosyltransferase (EC 2.4.2.22, 2.4.2.7, 2.4.2.8), encoded by wsu:WS2175 or cdx:CDES_08265 or cgl:NCgl2604 or syf:Synpcc7942_2454.
- H2O + Inosine ⇌ HYXN + beta-D-Ribofuranose in the cytosol. Inosinase (EC 3.2.2.1, 3.2.2.2), encoded by cgs:C624_13875 or cdx:CDES_08855.
- PRPP + HYXN → PPi + H+ + IMP in the cytosol. Hypoxanthine Phosphoribosyltransferase (EC 2.4.2.8), encoded by cgl:NCgl2604.
- IMP + H2O + NAD ⇌ NADH + H+ + XMP in the cytosol. IMP dehydrogenase (EC 1.1.1.205), encoded by ccjz:ccrud_12050 or ccjz:ccrud_03075 or ccn:H924_02895 or mig:Metig_1011.
- H2O + ATP + L-Glutamine + XMP → PPi + AMP + L-Glutamate + 3 H+ + GMP in the cytosol. GMP synthase (EC 6.3.5.2), encoded by ccn:H924_02905 or cef:CE1664.
- H2O + XMP → Xanthosine + Phosphate in the cytosol. Xanthosine 5'-Phosphate Phosphohydrolase (EC 3.1.3.5), encoded by cef:CE0337 or iva:Isova_0346 or bln:Blon_2163 or blj:BLD_0036 or bana:BARAN1_0251 or ibu:IB211_02953c.
- H2O + Xanthosine ⇌ D-Ribose + XAN in the cytosol. RXN0-363 (EC 3.2.2.1, 3.2.2.8), encoded by cgs:C624_13875 or cdx:CDES_08855.
- XAN + PRPP → PPi + H+ + XMP in the cytosol. Xmp:Pyrophosphate Phosphoribosyltransferase (EC 2.4.2.22, 2.4.2.8), encoded by wsu:WS2175 or cgl:NCgl2604.
- H2O + IMP ⇌ Inosine + Phosphate in the cytosol. 5'-AMP nucleotidase (EC 3.1.3.5, 3.1.3.99), encoded by cef:CE0337 or iva:Isova_0346 or bln:Blon_2163 or blj:BLD_0036 or bana:BARAN1_0251 or ibu:IB211_02953c.
- GTP + L-Aspartate + IMP → Adenylosuccinate + Phosphate + GDP + 2 H+ in the cytosol. ADENYLOSUCCINATE-SYNTHASE-RXN (EC 6.3.4.4), encoded by ccjz:ccrud_12470.
- Adenylosuccinate ⇌ AMP + Fumarate in the cytosol. 6-N-(1,2-dicarboxyethyl)AMP AMP-lyase (EC 4.3.2.2), encoded by ccn:H924_10915.
- SAICAR ⇌ Fumarate + AICAR in the cytosol. 6-N-(1,2-Dicarboxyethyl)Amp Amp-Lyase (EC 4.3.2.2), encoded by ccn:H924_10915.
- 10-Formyltetrahydrofolate + AICAR ⇌ FAICAR + Tetrahydrofolate in the cytosol. 10-Formyltetrahydrofolate:5'-phosphoribosyl-5-amino-4- (EC 2.1.2.3), encoded by cgl:NCgl0827.
- 10-Formyltetrahydrofolate + GAR ⇌ H+ + Tetrahydrofolate + N-Formyl-GAR in the cytosol. Phosphoribosylglycinamide Formyltransferase (EC 2.1.2.2), encoded by cef:CE0936 or cgj:AR0_13395.
- H2O + ATP + L-Glutamine + N-Formyl-GAR → ADP + Phosphate + L-Glutamate + H+ + 5'-Phosphoribosylformylglycinamidine in the cytosol. Phosphoribosylformylglycinamidine Synthase (EC 6.3.5.3), encoded by opr:Ocepr_0685 or fgo:C4N16_06110.
- 5'-Phosphoribosylformylglycinamidine + ATP ⇌ AIR + ADP + Phosphate + H+ in the cytosol. Phosphoribosylformylglycinamidine Cyclo-Ligase (EC 6.3.3.1), encoded by cdx:CDES_11750.
- ATP + H2CO3 + AIR → 5-phosphoribosyl-5-carboxyaminoimidazole + ADP + Phosphate + 2 H+ in the cytosol. 5-Amino-1-(5-Phospho-D-Ribosyl)Imidazole:Carbon-Dioxide Ligase (Adp-Forming) (EC 6.3.4.18), encoded by cef:CE0742.
- FAICAR → H2O + IMP in the cytosol. IMP 1,2-hydrolase (decyclizing) (EC 2.1.2.3, 3.5.4.10), encoded by cgl:NCgl0827.
- H2O + IMP ⇌ HYXN + ribose-5-phosphate in the cytosol. 5'-Inosinate phosphoribohydrolase (EC 3.2.2.12), no gene assigned.
- H2O + Adenosine ⇌ Adenine + beta-D-Ribofuranose in the cytosol. N-Ribosyladenine Ribohydrolase (EC 3.2.2.1, 3.2.2.7), encoded by cgs:C624_13875 or cdx:CDES_08855.
- H2O + AMP ⇌ Adenine + alpha-D-Ribose 5-phosphate in the cytosol. Amp Phosphoribohydrolase (EC 3.2.2.4), encoded by pala:CO695_08310 or mec:Q7C_2179 or ccn:H924_00530.
- PRPP + Adenine → PPi + AMP + H+ in the cytosol. ADENPRIBOSYLTRAN-RXN (EC 2.4.2.7, 2.4.2.8), encoded by cdx:CDES_08265 or cgl:NCgl2604 or syf:Synpcc7942_2454.
- XTP + H2O → PPi + 2 H+ + XMP in the cytosol. XTP pyrophosphohydrolase (EC 3.6.1.-, 3.6.1.19, 3.6.1.66), encoded by cef:CE1037 or gct:GC56T3_0826 or cgt:cgR_2413.
- GppppG + H2O → GTP + H+ + GMP in the cytosol. Bis(5'-Nucleosyl)-Tetraphosphatase (Asymmetrical) (EC 3.6.1.17), encoded by tth:TT_C1859.
- 5'-Phosphoribosyl-4-carboxy-5-aminoimidazole → 5-phosphoribosyl-5-carboxyaminoimidazole + H+ in the cytosol. 5-carboxyamino-1-(5-phospho-D-ribosyl)imidazole carboxymutase (EC 5.4.99.18), encoded by cef:CE0744.
- H2O + ATP → ADP + Phosphate + H+ in the cytosol. 3.6.4.9-RXN (EC 3.6.1.15, 3.6.1.3, 3.6.1.5), encoded by pds:CAY62_10305 or ido:I598_2743 or aaxa:NCTC10138_00241 or dhd:Dhaf_3727 or cmq:B840_02390 or dau:Daud_1879 or pib:BBD41_15530 or tdf:H9L22_10370 or cef:CE0407.
- H2O + AMP → Adenosine + Phosphate in the cytosol. 5'-Nucleotidase (EC 3.1.3.5), encoded by cef:CE0337 or iva:Isova_0346 or bln:Blon_2163 or blj:BLD_0036 or bana:BARAN1_0251 or ibu:IB211_02953c.
- dAMP + H2O → Deoxyadenosine + Phosphate in the cytosol. 2'-Deoxyadenosine 5'-monophosphate phosphohydrolase (EC 3.1.3.5), encoded by cef:CE0337 or iva:Isova_0346 or bln:Blon_2163 or blj:BLD_0036 or bana:BARAN1_0251 or ibu:IB211_02953c.
- PPi + APS → Sulfate + ATP in the cytosol. Sulfate Adenylyltransferase (EC 2.7.7.4), encoded by brk:CWS35_01960 or mno:Mnod_1799 or cad:Curi_c25190 or ndk:I601_1780 or ccn:H924_11820 or aol:S58_11700 or cdx:CDES_12600 or boi:BLM15_06860 or bbet:F8237_20105 or xau:Xaut_1400.
- ATP + APS ⇌ ADP + 3-phosphoadenylylsulfate + H+ in the cytosol. Adenylylsulfate Kinase (EC 2.7.1.25), encoded by brk:CWS35_01960 or cad:Curi_c25190 or aol:S58_11700 or boi:BLM15_06860 or bbet:F8237_20105 or xau:Xaut_1400.
- H2O + GTP → PPi + 2 H+ + GMP in the cytosol. GTP diphosphohydrolase (diphosphate-forming) (EC 3.6.1.19, 3.6.1.8), encoded by cef:CE1037 or gct:GC56T3_0826 or cgt:cgR_2413.
- ATP + L-Aspartate + 5'-Phosphoribosyl-4-carboxy-5-aminoimidazole → SAICAR + ADP + Phosphate + 2 H+ in the cytosol. Phosphoribosylaminoimidazole-Succinocarboxamide Synthetase (EC 6.3.2.6), encoded by pra:PALO_01055 or cef:CE2487.
- 5-Amino-4-imidazolecarboxyamide + PRPP → AICAR + PPi + H+ in the cytosol. 1-(5'-Phosphoribosyl)-5-Amino-4-Imidazolecarboxamide:Pyrophosphate Phosphoribosyltransferase (EC 2.4.2.7), encoded by cdx:CDES_08265 or syf:Synpcc7942_2454.
- ATP + IDP ⇌ ADP + ITP in the cytosol. ATP:IDP phosphotransferase (EC 2.7.4.6), encoded by cef:CE2277.
- ITP + H2O → PPi + 2 H+ + IMP in the cytosol. Inosine 5'-triphosphate pyrophosphohydrolase (EC 3.6.1.-, 3.6.1.19, 3.6.1.8), encoded by cef:CE1037 or gct:GC56T3_0826 or cgt:cgR_2413.
- →. ATP:ADP phosphatransferase, encoded by cef:CE2277. Closed in the default model.
- ATP + GDP ⇌ ADP + GTP in the cytosol. Gdp Phosphotransferase (EC 2.7.4.6), encoded by cef:CE2277.
- dIDP + ATP ⇌ dITP + ADP in the cytosol. Atp:Didp Phosphotransferase (EC 2.7.4.6), encoded by cef:CE2277.
- dITP + H2O → dIMP + PPi + 2 H+ in the cytosol. 2'-Deoxyinosine-5'-triphosphate pyrophosphohydrolase (EC 3.6.1.-, 3.6.1.19), encoded by cef:CE1037 or gct:GC56T3_0826 or cgt:cgR_2413.
- ATP + AMP + H+ ⇌ 2 ADP in the cytosol. Adenylokinase (EC 2.7.4.3), encoded by cef:CE0565.
- (S)-(+)-allantoin + H2O → Allantoate + H+ in the cytosol. Allantoinase (EC 3.5.2.5), encoded by cfn:CFAL_00560.
- H2O + Allantoate ⇌ Ureidoglycolate + Urea in the cytosol. Allantoate Amidinohydrolase (EC 3.5.3.4), encoded by cgy:CGLY_01825.
- ATP + APS → Sulfate + H+ + AppppA in the cytosol. APS:ATP adenylyltransferase (EC 2.7.7.53), encoded by aym:YM304_19730 or ccn:H924_07900.
- AppppA + H2O ⇌ ATP + AMP + H+ in the cytosol. P1,P4-Bis(5'-Adenosyl)-Tetraphosphate Adenylohydrolase (EC 3.6.1.17, 3.6.1.61), encoded by tth:TT_C1859.
- ATP + ADP → Phosphate + H+ + AppppA in the cytosol. ADP:ATP adenylyltransferase (EC 2.7.7.53), encoded by aym:YM304_19730 or ccn:H924_07900.
- ADPribose + H2O → AMP + 2 H+ + ribose-5-phosphate in the cytosol. Adp-Ribose Pyrophosphatase (EC 3.6.1.-, 3.6.1.13, 3.6.1.21), encoded by mta:Moth_1504 or afs:AFR_06565.
- Urate + NADH + O2 + H+ → H2O + NAD + 5-Hydroxyisourate in the cytosol. Urate,Nadh:Oxygen Oxidoreductase (5-Hydroxyisourate Forming) (EC 1.14.13.113), encoded by kgy:EHF36_08190 or cgy:CGLY_01820.
- 5-Hydroxyisourate + H2O ⇌ 5-Hydroxy-2-oxo-4-ureido-2,5-dihydro-1H-imidazole-5-carboxylate + H+ in the cytosol. Hydroxyisourate Hydrolase (EC 3.5.2.17), encoded by cva:CVAR_2661.
- H+ + 5-Hydroxy-2-oxo-4-ureido-2,5-dihydro-1H-imidazole-5-carboxylate → Allantoin + CO2 in the cytosol. Allantoin Synthetase (EC 4.1.1.-), encoded by rxy:Rxyl_2841 or cter:A606_11135.
- Allantoin ⇌ (R)-Allantoin in the cytosol. (S)(+)-Allantoin racemase (EC 5.1.99.3), encoded by cter:A606_11060.
- H2O + L-Glutamine + PRPP → PPi + L-Glutamate + H+ + 5-Phosphoribosylamine in the cytosol. Glutamine Ribosylpyrophosphate 5-Phosphate Amidotransferase (EC 2.4.2.14), encoded by cef:CE2476.
- 5-Phosphoribosylamine + ATP + Glycine → ADP + Phosphate + H+ + GAR in the cytosol. Phosphoribosylglycinamide Synthetase (EC 6.3.4.13), encoded by cdx:CDES_11835.

Genes: arm:ART_2273, cdx:CDES_08260, csci:HDCHBGLK_00256, mmic:RN08_1798, lfs:HFV01_24045, ter:Tery_3412, fre:Franean1_6440, sat:SYN_01363, samy:DB32_004509, aba:Acid345_2395, syl:AWQ21_09045, cef:CE0310, emx:FKV68_21460, cef:CE2752, cef:CE1989, cef:CE1726, pvn:A7sIIA15_03470, ccn:H924_02905, cef:CE1664, ccjz:ccrud_12050, ccjz:ccrud_03075, ccn:H924_02895, mig:Metig_1011, ccjz:ccrud_02145, cef:CE0428, kbs:EPA93_24185, ckp:ckrop_0553, cgl:NCgl0938, tth:TT_C1859, cef:CE0744, wsu:WS2175, cgl:NCgl2604, cdx:CDES_08265, syf:Synpcc7942_2454, pds:CAY62_10305, ido:I598_2743, aaxa:NCTC10138_00241, dhd:Dhaf_3727, cmq:B840_02390, dau:Daud_1879, pib:BBD41_15530, tdf:H9L22_10370, cef:CE0407, cva:CVAR_2661, cef:CE0337, iva:Isova_0346, bln:Blon_2163, blj:BLD_0036, bana:BARAN1_0251, ibu:IB211_02953c, brk:CWS35_01960, mno:Mnod_1799, cad:Curi_c25190, ndk:I601_1780, ccn:H924_11820, aol:S58_11700, cdx:CDES_12600, boi:BLM15_06860, bbet:F8237_20105, xau:Xaut_1400, cef:CE1037, gct:GC56T3_0826, cgt:cgR_2413, cdx:CDES_11425, cef:CE2423, jpo:G7058_09485, ccjz:ccrud_12470, pra:PALO_01055, cef:CE2487, pala:CO695_08310, mec:Q7C_2179, ccn:H924_00530, cdx:CDES_11750, cef:CE0936, cgj:AR0_13395, cef:CE2277, cdx:CDES_11835, cef:CE0565, cfn:CFAL_00560, opr:Ocepr_0685, fgo:C4N16_06110, cgl:NCgl0827, aym:YM304_19730, ccn:H924_07900, rxy:Rxyl_2841, cter:A606_11135, mta:Moth_1504, afs:AFR_06565, cter:A606_11060, cgs:C624_13875, cdx:CDES_08855, cgy:CGLY_01825, cef:CE0742, kgy:EHF36_08190, cgy:CGLY_01820, cef:CE2476, ccn:H924_10915, cef:CE2173